One subsystem of Gudongella_oleilytica_strain_W6 (FreilichLab/Supplementary_methanogenesis), a genome-scale metabolic model of Gudongella oleilytica: 15 reactions and 16 genes.
The model file names no subsystems; reactions are grouped by the subsystem or pathway that their identifiers have in BiGG, VMH, KEGG or MetaCyc, so a group may be only a fragment of its pathway.

1. 3-sulfolactate bisulfite-lyase, EC 4.4.1.24
   3-Sulfolactate <-> Sulfite + Pyruvate  (cytosol_0)
   Genes: fig_6666666_941699_peg_405 or fig_6666666_941699_peg_1995

2. L Cysteine hydrogen sulfide lyase deaminating pyruvate forming, EC 4.1.99.1, 4.4.1.1, 4.4.1.28
   H2O + L-Cysteine <-> Pyruvate + NH3 + H2S  (cytosol_0)
   Genes: fig_6666666_941699_peg_738 or fig_6666666_941699_peg_2176

3. O3 acetyl L serine hydrogen sulfide 2 amino 2 carboxyethyltransferase, EC 2.5.1.47, 2.5.1.65
   H2S + O-Acetyl-L-serine <-> L-Cysteine + Acetate + H+  (cytosol_0)
   Genes: fig_6666666_941699_peg_1454

4. O acetyl L homoserine hydrogen sulfide S 3 amino 3 carboxypropyltransferase, EC 2.5.1.49, 4.2.99.10
   H2S + O-Acetyl-L-homoserine -> Homocysteine + Acetate + H+  (cytosol_0)
   Genes: fig_6666666_941699_peg_713

5. S-Adenosyl-L-homocysteine hydrolase, EC 3.3.1.1
   S-Adenosyl-homocysteine + H2O <-> Homocysteine + Adenosine  (cytosol_0)
   Genes: fig_6666666_941699_peg_2122

6. O4 succinyl L homoserine hydrogen sulfide S 3 amino 3 carboxypropyltransferase, EC 2.5.1.-, 2.5.1.48
   O-Succinyl-L-homoserine + H2S -> Homocysteine + Succinate + H+  (cytosol_0)
   Genes: fig_6666666_941699_peg_713

7. O acetyl L homoserine acetate lyase L homocysteine forming
   H2S2O3 + trdrd + O-Acetyl-L-homoserine -> Sulfite + trdox + Homocysteine + Acetate  (cytosol_0)
   Genes: fig_6666666_941699_peg_713

8. rxn01905, EC 1.4.1.-
   3-Sulfinoalanine + NAD + H2O <-> NADH + NH3 + 3-Sulfinopyruvate + H+  (cytosol_0)
   Genes: fig_6666666_941699_peg_1264

9. L methionine methanethiol lyase deaminating2 oxobutanoate forming, EC 4.4.1.11
   NH3 + MTTL + 2-Oxobutyrate -> H2O + L-Methionine  (cytosol_0)

10. ATP L methionine S adenosyltransferase, EC 2.5.1.6
   ATP + H2O + L-Methionine -> PPi + S-Adenosyl-L-methionine + Phosphate  (cytosol_0)
   Genes: fig_6666666_941699_peg_477

11. S adenosyl L methionine carboxy lyase 5 deoxy 5 adenosyl3 aminopropylmethylsulfonium forming, EC 4.1.1.50
   S-Adenosyl-L-methionine + H+ -> S-Adenosylmethioninamine + CO2  (cytosol_0)
   Genes: fig_6666666_941699_peg_2167

12. S-Adenosylmethioninamine:putrescine 3-aminopropyltransferase, EC 2.5.1.16
   Putrescine + S-Adenosylmethioninamine -> 5-Methylthioadenosine + Spermidine + H+  (cytosol_0)
   Genes: fig_6666666_941699_peg_2166

13. ATP:S5-methyl-5-thio-D-ribose 1-phosphotransferase, EC 2.7.1.100
   ATP + 5-Methylthio-D-ribose <-> methylthioribose-1-phosphate + ADP  (cytosol_0)
   Genes: fig_6666666_941699_peg_730

14. 3-Mercaptolactate:NAD+ oxidoreductase, EC 1.1.1.27
   NAD + 3-Mercaptolactate <-> NADH + Mercaptopyruvate + H+  (cytosol_0)
   Genes: fig_6666666_941699_peg_1527 or fig_6666666_941699_peg_557 or fig_6666666_941699_peg_1472

15. acetyl CoA L serine O acetyltransferase, EC 2.3.1.30
   L-Serine + Acetyl-CoA <-> CoA + O-Acetyl-L-serine  (cytosol_0)
   Genes: fig_6666666_941699_peg_1453

Genes: fig_6666666_941699_peg_1454, fig_6666666_941699_peg_405, fig_6666666_941699_peg_1995, fig_6666666_941699_peg_713, fig_6666666_941699_peg_2166, fig_6666666_941699_peg_477, fig_6666666_941699_peg_738, fig_6666666_941699_peg_2176, fig_6666666_941699_peg_1264, fig_6666666_941699_peg_2122, fig_6666666_941699_peg_730, fig_6666666_941699_peg_1527, fig_6666666_941699_peg_557, fig_6666666_941699_peg_1472, fig_6666666_941699_peg_2167, fig_6666666_941699_peg_1453

Subsystem: Cysteine and methionine metabolism